MapMan bin: Carbohydrate metabolism > gluconeogenesis > phosphoenolpyruvate carboxykinase
Species: Setaria italica
Database: MapMan bin assignment (PLAZA 5.0)
Identifier: 3.10.1
Parent bin: Carbohydrate metabolism > gluconeogenesis

Genes assigned to this bin (1):
- Seita.9G465500
